NAD(+) biosynthesis in Paraburkholderia fynbosensis

Class: Cofactor biosynthesis. Proteins placed by automatic annotation (unreviewed entries).

Sub-pathway: iminoaspartate from L-aspartate (dehydrogenase route)
Step 1 of 1: aspartate dehydrogenase (EC 1.4.1.21). Genes: nadX (LMG27177_04769, A0A6J5GMV6)
  L-aspartate + NAD(+) + H2O = oxaloacetate + NH4(+) + NADH + H(+) [RHEA:11788]
  L-aspartate + NADP(+) + H2O = oxaloacetate + NH4(+) + NADPH + H(+) [RHEA:11784]

Sub-pathway: iminoaspartate from L-aspartate (oxidase route)
Step 1 of 1: L-aspartate oxidase (EC 1.4.3.16). Genes: nadB (LMG27177_00949, A0A6J5FKV9)
  L-aspartate + O2 = iminosuccinate + H2O2 [RHEA:25876]

Sub-pathway: nicotinate D-ribonucleotide from nicotinate
Step 1 of 1: nicotinate phosphoribosyltransferase (EC 6.3.4.21). Genes: pncB2 (LMG27177_04254, A0A6J5GEX1)
  5-phospho-alpha-D-ribose 1-diphosphate + nicotinate + ATP + H2O = nicotinate beta-D-ribonucleotide + ADP + phosphate + diphosphate [RHEA:36163]

Sub-pathway: quinolinate from L-kynurenine
Step 2 of 3: kynureninase (EC 3.7.1.3). Genes: kynU (LMG27177_00849, A0A6J5FH14)
  L-kynurenine + H2O = anthranilate + L-alanine + H(+) [RHEA:16813]
  3-hydroxy-L-kynurenine + H2O = 3-hydroxyanthranilate + L-alanine + H(+) [RHEA:25143]

Sub-pathway: quinolinate from iminoaspartate
Step 1 of 1: quinolinate synthase (EC 2.5.1.72). Genes: nadA (LMG27177_00947, A0A6J5FM69)
  iminosuccinate + dihydroxyacetone phosphate = quinolinate + phosphate + 2 H2O + H(+) [RHEA:25888]

Sub-pathway: nicotinate D-ribonucleotide from quinolinate
Step 1 of 1: nicotinate-nucleotide diphosphorylase (carboxylating) (EC 2.4.2.19). Genes: nadC (LMG27177_00948, A0A6J5FHW7)
  nicotinate beta-D-ribonucleotide + CO2 + diphosphate = quinolinate + 5-phospho-alpha-D-ribose 1-diphosphate + 2 H(+) [RHEA:12733]

Sub-pathway: deamido-NAD(+) from nicotinate D-ribonucleotide
Step 1 of 1: nicotinate-nucleotide adenylyltransferase (EC 2.7.7.18). Genes: nadD (LMG27177_03720, A0A6J5G6Q3)
  nicotinate beta-D-ribonucleotide + ATP + H(+) = deamido-NAD(+) + diphosphate [RHEA:22860]

Sub-pathway: NAD(+) from deamido-NAD(+) (L-Gln route)
Step 1 of 1: NAD(+) synthase (glutamine-hydrolyzing) (EC 6.3.5.1). Genes: nadE_1 (LMG27177_01228, A0A6J5FP81)
  deamido-NAD(+) + L-glutamine + ATP + H2O = L-glutamate + AMP + diphosphate + NAD(+) + H(+) [RHEA:24384]

Sub-pathway: NAD(+) from deamido-NAD(+) (ammonia route)
Step 1 of 1: NAD(+) synthase (EC 6.3.1.5). Genes: nadE_3 (LMG27177_02305, A0A6J5FVL9), nadE_2 (LMG27177_02097, A0A6J5FXU7)
  deamido-NAD(+) + NH4(+) + ATP = AMP + diphosphate + NAD(+) + H(+) [RHEA:21188]
